MapMan bin: Protein translocation > chloroplast > inner envelope TIC translocation system > redox regulon complex > component Tic62
Species: Eucalyptus grandis
Database: MapMan bin assignment (PLAZA 5.0)
Identifier: 23.1.3.5.3
Parent bin: Protein translocation > chloroplast > inner envelope TIC translocation system > redox regulon complex

Genes assigned to this bin (2):
- LOC104452656 (protein TIC 62, chloroplastic)
- Eucgr.G01505
